Glycine biosynthesis in Desulfobaculum bizertense DSM 18034

Class: Amino-acid biosynthesis. Proteins placed by automatic annotation (unreviewed entries).

Sub-pathway: glycine from L-serine
Step 1 of 1: glycine hydroxymethyltransferase (EC 2.1.2.1). Genes: glyA (SAMN02745702_00103, A0A1T4VE70), glyA (SAMN02745702_00134, A0A1T4VEV4)
  (6R)-5,10-methylene-5,6,7,8-tetrahydrofolate + glycine + H2O = (6S)-5,6,7,8-tetrahydrofolate + L-serine [RHEA:15481]
